Organism: Thauera aromatica K172. Proteins placed by automatic annotation (unreviewed entries).

Member: purine-nucleoside phosphorylase (EC 2.4.2.1). Genes: Tharo_2070 (A0A2R4BP60)
  a purine D-ribonucleoside + phosphate = a purine nucleobase + alpha-D-ribose 1-phosphate [RHEA:19805]

Pathway: purine nucleoside salvage (purine metabolism) in Thauera aromatica K172.
